Pentose phosphate pathway in Legionella bozemanae

Class: Carbohydrate degradation. Proteins placed by automatic annotation (unreviewed entries).

Sub-pathway: D-ribose 5-phosphate from D-ribulose 5-phosphate (non-oxidative stage)
Step 1 of 1: ribose-5-phosphate isomerase (EC 5.3.1.6). Genes: rpiA (Lboz_3269, A0A0W0RDK6)
  aldehydo-D-ribose 5-phosphate = D-ribulose 5-phosphate [RHEA:14657]

Sub-pathway: D-ribulose 5-phosphate from D-glucose 6-phosphate (oxidative stage)
Step 1 of 3: glucose-6-phosphate dehydrogenase (NADP(+)) (EC 1.1.1.49); glucose-6-phosphate dehydrogenase [NAD(P)(+)] (EC 1.1.1.363). Genes: zwf (Lboz_1034, A0A0W0RVA6)
  D-glucose 6-phosphate + NADP(+) = 6-phospho-D-glucono-1,5-lactone + NADPH + H(+) [RHEA:15841]
Step 2 of 3: 6-phosphogluconolactonase (EC 3.1.1.31). Genes: pgl (Lboz_1033, A0A0W0RVJ5)
  6-phospho-D-glucono-1,5-lactone + H2O = 6-phospho-D-gluconate + H(+) [RHEA:12556]
